# Vitamin B6 metabolism - Elusimicrobium posterum
KEGG pathway epm00750
Organism: Elusimicrobium posterum (Prokaryotes > Bacteria > Elusimicrobiota > Elusimicrobium)
Derived from the reference map by orthology, which does not show that the pathway is active here.
Only part of this genome's gene assignments is listed here.
Class: Metabolism > Metabolism of cofactors and vitamins

[Reactions]
O-Phospho-4-hydroxy-L-threonine => 4-Hydroxy-L-threonine. O-Phospho-4-hydroxy-L-threonine + H2O <=> 4-Hydroxy-L-threonine + Orthophosphate (R05086, EC 4.2.3.1). Catalysed by threonine synthase: Dip510_000966, Dip510_001493.
